(R)-mevalonate biosynthesis in Trichoplusia ni

Class: Metabolic intermediate biosynthesis. Proteins placed by automatic annotation (unreviewed entries).

Sub-pathway: (R)-mevalonate from acetyl-CoA
Step 2 of 3: hydroxymethylglutaryl-CoA synthase (EC 2.3.3.10). Genes: LOC113505077 (A0A7E5WRH5)
  acetoacetyl-CoA + acetyl-CoA + H2O = (3S)-3-hydroxy-3-methylglutaryl-CoA + CoA + H(+) [RHEA:10188]
Step 3 of 3: hydroxymethylglutaryl-CoA reductase (NADPH) (EC 1.1.1.34). Genes: LOC113504116 (A0A7E5WNW4), LOC113506649 (A0A7E5WYL4)
  (R)-mevalonate + 2 NADP(+) + CoA = (3S)-3-hydroxy-3-methylglutaryl-CoA + 2 NADPH + 2 H(+) [RHEA:15989]
